Pathway: Methane metabolism - Leptospira gorisiae
KEGG pathway lgor00680
Organism: Leptospira gorisiae (Prokaryotes > Bacteria > Spirochaetota > Leptospira)
Projected from a reference pathway through KEGG orthologs, so not all of it need apply to this organism.
Only part of this genome's gene assignments is listed here.
Class: Metabolism > Energy metabolism

Serine biosynthesis, glycerate-3P => serine (module M00020, partly present)
(1) 3-Phospho-D-glycerate => 3-Phosphonooxypyruvate. 3-Phospho-D-glycerate + NAD+ <=> 3-Phosphonooxypyruvate + NADH + H+ (R01513, EC 1.1.1.95). Catalysed by D-3-phosphoglycerate dehydrogenase / 2-oxoglutarate reductase: serA (AB3N59_10470).
(2) 3-Phosphonooxypyruvate => O-Phospho-L-serine. Reaction R04173.
(3) O-Phospho-L-serine => L-Serine. O-Phospho-L-serine + H2O <=> L-Serine + Orthophosphate (R00582, EC 3.1.3.3). Catalysed by phosphoserine phosphatase: serB (AB3N59_08910).

Further reactions
  Glycine => L-Serine. 5,10-Methylenetetrahydrofolate + Glycine + H2O <=> Tetrahydrofolate + L-Serine (R00945, EC 2.1.2.1). Catalysed by glycine hydroxymethyltransferase: glyA (AB3N59_13150).
  2-Phospho-D-glycerate <=> Phosphoenolpyruvate. 2-Phospho-D-glycerate <=> Phosphoenolpyruvate + H2O (R00658, EC 4.2.1.11). Catalysed by enolase 1/2/3: eno (AB3N59_10585).
  Acetate <=> Acetyl-CoA. ATP + Acetate + CoA <=> AMP + Diphosphate + Acetyl-CoA (R00235, EC 6.2.1.1). Catalysed by acetyl-CoA synthetase: acs (AB3N59_17765).
  D-Fructose 1,6-bisphosphate => D-Fructose 6-phosphate. D-Fructose 1,6-bisphosphate + H2O <=> D-Fructose 6-phosphate + Orthophosphate (R00762, EC 3.1.3.11). Catalysed by fructose-1,6-bisphosphatase I: fbp (AB3N59_09255).
  L-Serine => 5,10-Methylenetetrahydromethanopterin. L-Serine + 5,6,7,8-Tetrahydromethanopterin <=> 5,10-Methylenetetrahydromethanopterin + Glycine + H2O (R09099, EC 2.1.2.1). Catalysed by glycine hydroxymethyltransferase: glyA.
  2-Phospho-D-glycerate <=> 3-Phospho-D-glycerate (R01518, EC 5.4.2.12). Catalysed by 2,3-bisphosphoglycerate-independent phosphoglycerate mutase: gpmI (AB3N59_16530).
